Hexose metabolism in Pannonibacter indicus

Class: Carbohydrate metabolism. Proteins placed by automatic annotation (unreviewed entries).

Member: aldose 1-epimerase (EC 5.1.3.3). Genes: Ga0061067_10335 (A0A0K6HT75)
  alpha-D-glucose = beta-D-glucose [RHEA:10264]
